Solute transport > carrier-mediated transport > MFS superfamily > SP family > monosaccharide transporter (AZT)
Oryza sativa Japonica Group, MapMan bin assignment (MapMan store resource 541)

Identifier: 24.2.2.1.4
Parent bin: Solute transport > carrier-mediated transport > MFS superfamily > SP family

Genes assigned to this bin (6):
LOC4328798, LOC4349251, LOC4350505, LOC9266772, LOC9267261, LOC_Os02g58530
